Glycine biosynthesis in Allomuricauda ruestringensis DSM 13258

Class: Amino-acid biosynthesis. Proteins placed by automatic annotation (unreviewed entries).

Sub-pathway: glycine from L-serine
Step 1 of 1: glycine hydroxymethyltransferase (EC 2.1.2.1). Genes: glyA (Murru_3430, G2PNM9)
  (6R)-5,10-methylene-5,6,7,8-tetrahydrofolate + glycine + H2O = (6S)-5,6,7,8-tetrahydrofolate + L-serine [RHEA:15481]
